# Neurotrophin signaling pathway - Cervus canadensis (wapiti)
KEGG pathway ccad04722
Organism: Cervus canadensis (wapiti) (Eukaryotes > Animals > Mammals > Artiodactyla)
Derived from the reference map by orthology, which does not show that the pathway is active here.
Class: Organismal Systems > Nervous system

## Interactions and regulation (reference wiring, genes placed by orthology)
- NGF activates NTRK1 and NGFR by binding.
- NTRK1 activates KIDINS220, SH2B2, SH2B3/SH2B1, SHC1/SHC3/SHC4 and IRS1 by phosphorylation.
- NTRK1 activates FRS2 and PLCG1/PLCG2.
- NTRK1 binds GRB2, ABL1 and MATK.
- FRS2 binds CRK/CRKL.
- CRK/CRKL binds RAPGEF1.
- RAPGEF1 activates RAP1A/RAP1B.
- RAP1A/RAP1B activates BRAF.
- BRAF activates MAP2K1 group (MAP2K1, 122440231 [MAP2K2], 122440910 [MAP2K2], 122446062 [MAP2K2]).
- MAP2K1 group activates MAPK3/MAPK1/122447261 [ERK] by phosphorylation.
- MAPK3/MAPK1/122447261 [ERK] activates RPS6KA1 group (RPS6KA1, RPS6KA2, RPS6KA3, RPS6KA6) and RPS6KA5 by phosphorylation.
- MAPK3/MAPK1/122447261 [ERK] inhibits HRAS group (HRAS, KRAS, NRAS, 122446047 [KRAS]) by phosphorylation.
- HRAS group activates RAF1/BRAF and PIK3R3 group (PIK3R3, PIK3R2, PIK3R1, PIK3CA, PIK3CD, 122445271 [PIK3CA_B_D]).
- HRAS group indirectly activates MAP3K3.
- HRAS group indirectly activates MAPK12 group (MAPK12, MAPK11, MAPK14, MAPK13) by phosphorylation.
- MAP3K3 activates MAP2K5 by phosphorylation.
- MAP2K5 activates MAPK7 by phosphorylation.
- MAPK7 activates RPS6KA1 group by phosphorylation.
- RPS6KA1 group activates ATF4/122444829 [ATF4] by phosphorylation.
- RPS6KA1 group inhibits HRAS group by phosphorylation.
- ATF4/122444829 [ATF4] induces expression of BCL2.
- RAF1/BRAF activates MAP2K1 group by phosphorylation.
- PIK3R3 group activates AKT2/AKT3/AKT1 and PDPK1 via Phosphatidylinositol-3,4,5-trisphosphate.
- PDPK1 activates AKT2/AKT3/AKT1.
- AKT2/AKT3/AKT1 indirectly phosphorylates NFKBIB/NFKBIA/NFKBIE.
- AKT2/AKT3/AKT1 inhibits FOXO3, BAD and GSK3B by phosphorylation.
- FOXO3 induces expression of FASLG.
- NFKBIB/NFKBIA/NFKBIE dissociates from NFKB1/RELA.
- RPS6KA5 activates ATF4/122444829 [ATF4] by phosphorylation.
- KIDINS220 binds CRK/CRKL.
- SH2B3/SH2B1 binds GRB2.
- GRB2 binds SOS1/SOS2 and PTPN11/122452471 [PTPN11].
- PTPN11/122452471 [PTPN11] binds PIK3R3 group.
- SOS1/SOS2 activates HRAS group.
- SH2B2 binds GRB2.
- IRS1 activates PIK3R3 group.
- SHC1/SHC3/SHC4 binds GAB1 and GRB2.
- GAB1 binds PIK3R3 group.
- PLCG1/PLCG2 activates PRKCD via Diacylglycerol.
- PLCG1/PLCG2 activates CALM3 group (CALM3, CALM2, CALML4, CALM1, CALML6, 122420753 [CALM], 122445547 [CALM], 122448285 [CALM], 122448900 [CALM], 122453208 [CALM]) via Calcium cation.
- CALM3 group activates CAMK2D group (CAMK2D, CAMK2B, CAMK2A, CAMK2G, CAMK4).
- CAMK2D group indirectly activates ATF4/122444829 [ATF4].
- PRKCD activates MAP2K1 group.
- NGFR binds ARHGDIB/ARHGDIG/ARHGDIA, PRDM4, MAGED1, TRAF6, RIPK2, IRAK1 group (IRAK1, IRAK2, IRAK3, IRAK4) and SORT1.
- NGFR inhibits RHOA.
- NGFR activates CDC42, RAC1/122448567 [RAC1] and BEX3/122444353 [BEX3].
- NGFR inhibits PIK3R3 group via N-Acylsphingosine.
- ARHGDIB/ARHGDIG/ARHGDIA activates RHOA.
- TRAF6 activates MAPK10/MAPK9/MAPK8.
- MAPK10/MAPK9/MAPK8 activates JUN and TP53.
- TP53 activates BAX.
- BEX3/122444353 [BEX3] binds YWHAE.
- RAC1/122448567 [RAC1] activates MAP3K1 and MAP3K5.
- MAP3K5 activates MAP2K7.
- MAP2K7 activates MAPK10/MAPK9/MAPK8.
- MAP3K1 activates MAP2K7.
- CDC42 activates MAP3K1 and MAP3K5.
- BDNF activates NTRK2 and NGFR by binding.
- NTRK2 activates SH2B2, SH2B3/SH2B1, SHC1/SHC3/SHC4 and IRS1 by phosphorylation.
- NTRK2 binds GRB2, ABL1 and MATK.
- NTRK2 activates PLCG1/PLCG2.
- NTF4 activates NTRK2 and NGFR by binding.
- NTF3 activates NTRK1, NTRK2, NTRK3 and NGFR by binding.
- NTRK3 activates SH2B2, SH2B3/SH2B1, SHC1/SHC3/SHC4 and IRS1 by phosphorylation.
- NTRK3 binds GRB2, ABL1 and MATK.
- NTRK3 activates PLCG1/PLCG2.
- TP73 inhibits TP53.
- The complex of IRAK1 group + TRAF6 indirectly activates IKBKB.
- IKBKB phosphorylates NFKBIB/NFKBIA/NFKBIE.

## Genes
- PIK3CA (122444906): phosphatidylinositol 4,5-bisphosphate 3-kinase catalytic subunit alpha isoform [K00922; EC 2.7.1.153]
- 122445271: phosphatidylinositol 4 [K00922; EC 2.7.1.153]
- PIK3CD (122451688): phosphatidylinositol 4,5-bisphosphate 3-kinase catalytic subunit delta isoform isoform X1 [K00922; EC 2.7.1.153]
- PLCG1 (122448704): 1-phosphatidylinositol 4,5-bisphosphate phosphodiesterase gamma-1 [K01116; EC 3.1.4.11]
- BAD (122430652): bcl2-associated agonist of cell death [K02158]
- BAX (122421035): apoptosis regulator BAX isoform X1 [K02159]
- BCL2 (122425862): apoptosis regulator Bcl-2 isoform X1 [K02161]
- 122420753: calmodulin-1-like [K02183]
- CALM3 (122420755): calmodulin-3 [K02183]
- CALM2 (122441648): calmodulin-2 [K02183]
- CALML4 (122443081): calmodulin-like protein 4 isoform X1 [K02183]
- CALM1 (122443955): calmodulin-1 isoform X1 [K02183]
- 122445547: calmodulin-1 [K02183]
- 122448285: calmodulin-like [K02183]
- 122448900: calmodulin-2/4-like [K02183]
- CALML6 (122451732): LOW QUALITY PROTEIN: calmodulin-like protein 6 [K02183]
- 122453208: calmodulin-1-like [K02183]
- NFKB1 (122422050): nuclear factor NF-kappa-B p105 subunit isoform X1 [K02580]
- NFKBIB (122420247): NF-kappa-B inhibitor beta [K02581]
- NGF (122435827): beta-nerve growth factor isoform X1 [K02582]
- NGFR (122443065): tumor necrosis factor receptor superfamily member 16 [K02583]
- PIK3R3 (122437038): phosphatidylinositol 3-kinase regulatory subunit gamma isoform X1 [K02649]
- PIK3R2 (122440740): LOW QUALITY PROTEIN: phosphatidylinositol 3-kinase regulatory subunit beta [K02649]
- PIK3R1 (122454626): phosphatidylinositol 3-kinase regulatory subunit alpha isoform X1 [K02649]
- HRAS (122430591): GTPase HRas isoform X1 [K02833]
- GSK3B (122445589): glycogen synthase kinase-3 beta isoform X1 [K03083; EC 2.7.11.26]
- SOS1 (122441591): son of sevenless homolog 1 isoform X1 [K03099]
- SOS2 (122443464): son of sevenless homolog 2 isoform X1 [K03099]
- TRAF6 (122449806): TNF receptor-associated factor 6 [K03175; EC 2.3.2.27]
- NTRK1 (122431869): high affinity nerve growth factor receptor isoform X1 [K03176; EC 2.7.10.1]
- RAP1A (122436539): ras-related protein Rap-1A [K04353]
- BDNF (122450381): LOW QUALITY PROTEIN: brain-derived neurotrophic factor [K04355]
- NTF3 (122424015): neurotrophin-3 isoform X1 [K04356]
- NTRK2 (122431778): BDNF/NT-3 growth factors receptor isoform X1 [K04360; EC 2.7.10.1]
- GRB2 (122436698): growth factor receptor-bound protein 2 [K04364]
- BRAF (122438725): serine/threonine-protein kinase B-raf isoform X1 [K04365; EC 2.7.11.1]
- RAF1 (122425059): RAF proto-oncogene serine/threonine-protein kinase isoform X1 [K04366; EC 2.7.11.1]
- MAP2K1 (122443062): dual specificity mitogen-activated protein kinase kinase 1 isoform X1 [K04368; EC 2.7.12.2]
- 122440231: dual specificity mitogen-activated protein kinase kinase 2-like [K04369; EC 2.7.12.2]
- 122440910: dual specificity mitogen-activated protein kinase kinase 2-like [K04369; EC 2.7.12.2]
- 122446062: LOW QUALITY PROTEIN: dual specificity mitogen-activated protein kinase kinase 2-like [K04369; EC 2.7.12.2]
- MAPK3 (122433033): mitogen-activated protein kinase 3 [K04371; EC 2.7.11.24]
- 122447261: mitogen-activated protein kinase 1-like [K04371; EC 2.7.11.24]
- MAPK1 (122455309): mitogen-activated protein kinase 1 [K04371; EC 2.7.11.24]
- RPS6KA1 (122426433): ribosomal protein S6 kinase alpha-1 isoform X1 [K04373; EC 2.7.11.1]
- RPS6KA2 (122434217): ribosomal protein S6 kinase alpha-2 isoform X1 [K04373; EC 2.7.11.1]
- RPS6KA3 (122434323): ribosomal protein S6 kinase alpha-3 isoform X1 [K04373; EC 2.7.11.1]
- RPS6KA6 (122435331): ribosomal protein S6 kinase alpha-6 isoform X1 [K04373; EC 2.7.11.1]
- ATF4 (122423084): cyclic AMP-dependent transcription factor ATF-4 [K04374]
- 122444829: cyclic AMP-dependent transcription factor ATF-4 [K04374]
- FASLG (122452409): tumor necrosis factor ligand superfamily member 6 [K04389]
- RAC1 (122433321): ras-related C3 botulinum toxin substrate 1 isoform X1 [K04392]
- 122448567: ras-related C3 botulinum toxin substrate 1-like [K04392]
- CDC42 (122426807): cell division control protein 42 homolog isoform X1 [K04393]
- MAP3K1 (122454236): mitogen-activated protein kinase kinase kinase 1 isoform X1 [K04416; EC 2.7.11.25]
- MAP3K3 (122439701): mitogen-activated protein kinase kinase kinase 3 isoform X1 [K04421; EC 2.7.11.25]
- MAP3K5 (122433913): mitogen-activated protein kinase kinase kinase 5 [K04426; EC 2.7.11.25]
- MAP2K7 (122440347): dual specificity mitogen-activated protein kinase kinase 7 isoform X1 [K04431; EC 2.7.12.2]
- CRK (122447839): adapter molecule crk isoform X1 [K04438]
- CRKL (122455174): crk-like protein [K04438]
- MAPK10 (122428339): mitogen-activated protein kinase 10 isoform X1 [K04440; EC 2.7.11.24]
- MAPK9 (122440572): mitogen-activated protein kinase 9 isoform X1 [K04440; EC 2.7.11.24]
- MAPK8 (122446321): mitogen-activated protein kinase 8 isoform X1 [K04440; EC 2.7.11.24]
- MAPK12 (122423529): mitogen-activated protein kinase 12 [K04441; EC 2.7.11.24]
- MAPK11 (122423531): mitogen-activated protein kinase 11 [K04441; EC 2.7.11.24]
- MAPK14 (122429123): mitogen-activated protein kinase 14 isoform X1 [K04441; EC 2.7.11.24]
- MAPK13 (122429963): mitogen-activated protein kinase 13 [K04441; EC 2.7.11.24]
- RPS6KA5 (122443960): ribosomal protein S6 kinase alpha-5 isoform X1 [K04445; EC 2.7.11.1]
- JUN (122436906): transcription factor AP-1 [K04448]
- TP53 (122445826): cellular tumor antigen P53 [K04451]
- AKT2 (122420500): RAC-beta serine/threonine-protein kinase [K04456; EC 2.7.11.1]
- AKT3 (122452448): RAC-gamma serine/threonine-protein kinase isoform X1 [K04456; EC 2.7.11.1]
- AKT1 (122455107): RAC-alpha serine/threonine-protein kinase [K04456; EC 2.7.11.1]
- MAP2K5 (122443078): dual specificity mitogen-activated protein kinase kinase 5 isoform X1 [K04463; EC 2.7.12.2]
- MAPK7 (122444207): mitogen-activated protein kinase 7 isoform X1 [K04464; EC 2.7.11.24]
- PSEN1 (122443826): presenilin-1 isoform X1 [K04505; EC 3.4.23.-]
- 122454484: presenilin-1-like [K04505; EC 3.4.23.-]
- RHOA (122424963): transforming protein RhoA [K04513]
- CAMK2D (122422042): calcium/calmodulin-dependent protein kinase type II subunit delta isoform X1 [K04515; EC 2.7.11.17]
- CAMK2B (122438529): calcium/calmodulin-dependent protein kinase type II subunit beta isoform X1 [K04515; EC 2.7.11.17]
- CAMK2A (122439705): calcium/calmodulin-dependent protein kinase type II subunit alpha isoform X1 [K04515; EC 2.7.11.17]
- CAMK2G (122446388): calcium/calmodulin-dependent protein kinase type II subunit gamma isoform X1 [K04515; EC 2.7.11.17]
- PSEN2 (122452101): presenilin-2 isoform X1 [K04522; EC 3.4.23.-]
- IRAK1 (122434303): interleukin-1 receptor-associated kinase 1 isoform X1 [K04730; EC 2.7.11.1]
- IRAK2 (122424432): interleukin-1 receptor-associated kinase-like 2 isoform X1 [K04731; EC 2.7.11.1]
- IRAK3 (122427434): interleukin-1 receptor-associated kinase 3 [K04732; EC 2.7.11.1]
- IRAK4 (122427504): interleukin-1 receptor-associated kinase 4 isoform X1 [K04733; EC 2.7.11.1]
- NFKBIA (122455294): NF-kappa-B inhibitor alpha [K04734]
- RELA (122430633): transcription factor p65 isoform X1 [K04735]
- NTRK3 (122455321): NT-3 growth factor receptor isoform X1 [K05101; EC 2.7.10.1]
- PLCG2 (122420118): 1-phosphatidylinositol 4,5-bisphosphate phosphodiesterase gamma-2 isoform X1 [K05859; EC 3.1.4.11]
- CAMK4 (122439461): calcium/calmodulin-dependent protein kinase type IV [K05869; EC 2.7.11.17]
- NFKBIE (122429166): NF-kappa-B inhibitor epsilon [K05872]
- PRKCD (122424790): protein kinase C delta type [K06068; EC 2.7.11.13]
- PDPK1 (122432732): 3-phosphoinositide-dependent protein kinase 1 [K06276; EC 2.7.11.1]
- RAPGEF1 (122442291): rap guanine nucleotide exchange factor 1 isoform X1 [K06277]
- SHC1 (122432839): SHC-transforming protein 1 isoform X1 [K06279]
- ABL1 (122442277): tyrosine-protein kinase ABL1 isoform X1 [K06619; EC 2.7.10.2]
- YWHAE (122447849): 14-3-3 protein epsilon isoform X1 [K06630]
- SH2B2 (122432801): SH2B adapter protein 2 [K07193]
- IKBKB (122432633): inhibitor of nuclear factor kappa-B kinase subunit beta isoform X1 [K07209; EC 2.7.11.10]
- PTPN11 (122422795): tyrosine-protein phosphatase non-receptor type 11 isoform X1 [K07293; EC 3.1.3.48]
- 122452471: tyrosine-protein phosphatase non-receptor type 11-like isoform X1 [K07293; EC 3.1.3.48]
- KRAS (122423876): GTPase KRas isoform X1 [K07827]
- 122446047: GTPase KRas [K07827]
- NRAS (122435924): GTPase NRas [K07828]
- RAP1B (122427076): ras-related protein Rap-1b [K07836]
- RIPK2 (122451134): receptor-interacting serine/threonine-protein kinase 2 [K08846; EC 2.7.11.1]
- MATK (122440222): megakaryocyte-associated tyrosine-protein kinase isoform X1 [K08888; EC 2.7.10.2]
- FOXO3 (122422901): forkhead box protein O3 isoform X1 [K09408]
- GAB1 (122452084): GRB2-associated-binding protein 1 isoform X1 [K09593]
- TP73 (122452389): tumor protein P73 [K10148]
- SORT1 (122436589): sortilin [K12388]
- NTF4 (122420963): neurotrophin-4 [K12457]
- SH2B3 (122423509): SH2B adaptor protein 1/3 [K12459]
- SH2B1 (122433617): SH2B adaptor protein 1/3 [K12459]
- KIDINS220 (122442092): ankyrin repeat-rich membrane spanning protein [K12460]
- FRS2 (122427082): fibroblast growth factor receptor substrate 2 [K12461]
- ARHGDIB (122423669): Rho GDP-dissociation inhibitor [K12462]
- ARHGDIG (122433553): Rho GDP-dissociation inhibitor [K12462]
- ARHGDIA (122438539): Rho GDP-dissociation inhibitor [K12462]
- PRDM4 (122423512): PR domain zinc finger protein 4 [K12463; EC 2.1.1.-]
- MAGED1 (122434426): melanoma-associated antigen D1 [K12464]
- BEX3 (122436003): protein BEX3 [K12465]
- 122444353: protein BEX3 [K12465]
- IRS1 (122426865): insulin receptor substrate 1 [K16172]
- SHC3 (122431762): SHC-transforming protein 3 isoform X1 [K17448]
- SHC4 (122443633): SHC-transforming protein 4 [K17449]
